Piscirickettsia salmonis AY6532B

Carbohydrate-active enzymes of this genome, by CAZy family (locus or protein name [GenBank protein]).
Taxonomy ID: 1238
Lineage: cellular organisms; Bacteria; Pseudomonadati; Pseudomonadota; Gammaproteobacteria; Thiotrichales; Piscirickettsiaceae; Piscirickettsia
Glycoside Hydrolases (GH) in 12 proteins; GlycosylTransferases (GT) in 22 proteins; Carbohydrate Esterases (CE) in 3 proteins; Carbohydrate-Binding Modules (CBM) in 2 proteins

GH3 (2): AVI56_13975 [APS71294.1]; AVI56_03970 [APS69567.1]
GH17 (1): AVI56_09710 [APS70559.1]
GH23 (1): AVI56_11225 [APS70817.1]
GH23+CBM50+CBM50+CBM50+CBM50+CBM50 (1): AVI56_12050 [APS70957.1]
GH32 (1): AVI56_14655 [APS71410.1]
GH73 (1): AVI56_10020 [APS70614.1]
GH103 (1): AVI56_05760 [APS69876.1]
GHnc (4): AVI56_09650 [APS70549.1]; AVI56_13615 [APS71231.1]; AVI56_10380 [APS70677.1]; AVI56_07640 [APS70199.1]
GT2 (5): AVI56_07800 [APS70226.1]; AVI56_07795 [APS71697.1]; AVI56_04290 [APS69621.1]; AVI56_07135 [APS70109.1]; AVI56_03200 [APS69441.1]
GT4 (4): AVI56_01540 [APS69157.1]; AVI56_03190 [APS69439.1]; AVI56_01555 [APS69158.1]; AVI56_03185 [APS69438.1]
GT9 (2): AVI56_07785 (fragment) [APS71696.1]; AVI56_07790 [APS70225.1]
GT19 (1): AVI56_00030 [APS68901.1]
GT28 (1): AVI56_03825 (MurG) [APS71650.1]
GT30 (1): AVI56_07810 [APS70228.1]
GT41 (2): AVI56_13865 [APS71274.1]; AVI56_09455 [APS70513.1]
GT51 (2): AVI56_05120 [APS69763.1]; AVI56_04435 [APS69646.1]
GT83 (1): AVI56_07120 [APS70107.1]
GT119 (2): AVI56_03820 [APS69541.1]; AVI56_05755 [APS71676.1]
GTnc (1): AVI56_01500 [APS69149.1]
CE4 (2): AVI56_05815 (fragment) [APS69885.1]; AVI56_05810 (fragment) [APS69884.1]
CE11 (1): AVI56_03855 [APS69546.1]
CBM50 (1): AVI56_12915 [APS71110.1]